Organism: Zea mays
Source: MapMan bin assignment (PLAZA 5.0)

Biosynthesis (24):
- LOC100193757 (putative mannan synthase 7)
- LOC100276406 (uncharacterized LOC100276406)
- LOC103633466 (probable glucomannan 4-beta-mannosyltransferase 7)
- LOC100192765 (uncharacterized LOC100192765)
- LOC100501463 (uncharacterized LOC100501463)
- Zm00001eb372630
- LOC103643347 (cellulose synthase-like protein D3)
- LOC103637736 (cellulose synthase-like protein D1)
- LOC103641257 (probable mixed-linked glucan synthase 6)
- LOC103631254 (protein MANNAN SYNTHESIS-RELATED 1-like)
- Zm00001eb279750
- LOC100383550 (uncharacterized LOC100383550)
- LOC103638409 (cellulose synthase-like protein D5)
- LOC100216739 (Putative cellulose synthase-like family protein)
- LOC103654389 (probable glycosyltransferase 6)
- LOC103643584 (probable glucomannan 4-beta-mannosyltransferase 2)
- LOC103654388 (probable glycosyltransferase 6)
- LOC100192112 (uncharacterized LOC100192112)
- LOC103626711 (uncharacterized LOC103626711)
- LOC100216582 (putative mannan synthase 7)
- LOC100501994 (uncharacterized LOC100501994)
- LOC542057 (alpha-6-galactosyltransferase)
- LOC103638767 (probable glucomannan 4-beta-mannosyltransferase 9)
- LOC100501754 (CslF6-2)

Modification and degradation (8):
LOC100191416, LOC100192464, LOC100272604, LOC100279398, LOC100280295, LOC103628997, LOC103638326, LOC103647149

MapMan bin: Cell wall organisation > hemicellulose > heteromannan
Identifier: 21.2.3
Parent bin: Cell wall organisation > hemicellulose
Child terms with annotated genes: Cell wall organisation > hemicellulose > heteromannan > biosynthesis (24); Cell wall organisation > hemicellulose > heteromannan > modification and degradation (8)
